D-gluconate degradation in Zea mays

Class: Carbohydrate acid metabolism. Proteins placed by automatic annotation (unreviewed entries).

Member: gluconokinase (EC 2.7.1.12). Genes: C0P5L7, LOC100382228 (A0A804NQ95)
  D-gluconate + ATP = 6-phospho-D-gluconate + ADP + H(+) [RHEA:19433]
Other members. Genes: LOC100382228 (A0A804NQ96)
